Sucrose metabolism in Raphanus sativus

Class: Glycan biosynthesis. Proteins placed by automatic annotation (unreviewed entries).

Other members. Genes: LOC108805285 (A0A6J0JD48), LOC108806433 (A0A6J0JEK4), LOC108814487 (A0A6J0K3R7), LOC108813603 (A0A6J0K3Y9), LOC108816094 (A0A6J0K832), LOC108820655 (A0A6J0KMQ7), LOC108824042 (A0A6J0KYA5), LOC108833111 (A0A6J0LQC5), LOC108833620 (A0A6J0LRR6), LOC108841128 (A0A6J0MBH2), LOC108840646 (A0A6J0MBP4), LOC108843675 (A0A6J0MLS2), LOC108846216 (A0A6J0MR71)
